LPS core biosynthesis in Pseudarthrobacter equi

Class: Bacterial outer membrane biogenesis. Proteins placed by automatic annotation (unreviewed entries).

Member: D-glycero-beta-D-manno-heptose 1-phosphate adenylyltransferase (EC 2.7.7.70). Genes: SAMN04489743_0844 (A0A1H1V0C3)
  D-glycero-beta-D-manno-heptose 1-phosphate + ATP + H(+) = ADP-D-glycero-beta-D-manno-heptose + diphosphate [RHEA:27465]
Other members. Genes: SAMN04489743_0841 (A0A1H1UZS2)
